A KEGG organism pathway
Organism: Terribacillus sp. DMT04 (Prokaryotes > Bacteria > Bacilli > Terribacillus)
Projected from a reference pathway through KEGG orthologs, so not all of it need apply to this organism.

[Reactions]
- L-Tyrosine <=> 3-(4-Hydroxyphenyl)pyruvate. L-Tyrosine + 2-Oxoglutarate <=> 3-(4-Hydroxyphenyl)pyruvate + L-Glutamate (R00734, EC 2.6.1.9). Catalysed by histidinol-phosphate aminotransferase: hisC (KS242_09475).
- 3-Fumarylpyruvate => Pyruvate + Fumarate. 3-Fumarylpyruvate + H2O <=> Fumarate + Pyruvate (R01085, EC 3.7.1.5). Catalysed by acylpyruvate hydrolase: KS242_15085.
- 4-Hydroxyphenylacetate => 3,4-Dihydroxyphenylacetate. 4-Hydroxyphenylacetate + Oxygen + NADH + H+ <=> 3,4-Dihydroxyphenylacetate + NAD+ + H2O (R02698, EC 1.14.14.9). Catalysed by 4-hydroxyphenylacetate 3-monooxygenase: hpaB (KS242_03225).
- Succinate semialdehyde => Succinate. Succinate semialdehyde + NAD+ + H2O <=> Succinate + NADH + H+ (R00713, EC 1.2.1.16). Catalysed by succinate-semialdehyde dehydrogenase / glutarate-semialdehyde dehydrogenase: KS242_01305.
- Succinate semialdehyde => Succinate. Succinate semialdehyde + NADP+ + H2O <=> Succinate + NADPH + H+ (R00714, EC 1.2.1.16, 1.2.1.79). Catalysed by succinate-semialdehyde dehydrogenase / glutarate-semialdehyde dehydrogenase: KS242_01305.
- 3-Hydroxyphenylacetate => 3,4-Dihydroxyphenylacetate. 3-Hydroxyphenylacetate + Oxygen + NADH + H+ <=> 3,4-Dihydroxyphenylacetate + NAD+ + H2O (R03299, EC 1.14.14.9). Catalysed by 4-hydroxyphenylacetate 3-monooxygenase: hpaB.
- 3,4-Dihydroxyphenylethyleneglycol <=> 3,4-Dihydroxymandelaldehyde. 3,4-Dihydroxyphenylethyleneglycol + NAD+ <=> 3,4-Dihydroxymandelaldehyde + NADH + H+ (R04880, EC 1.1.1.1). Catalysed by S-(hydroxymethyl)glutathione dehydrogenase / alcohol dehydrogenase: KS242_01980, KS242_04695.

This pathway is Tyrosine metabolism - Terribacillus sp. DMT04.
KEGG pathway taid00350
Class: Metabolism > Amino acid metabolism
